Peptidoglycan biosynthesis in Aquimarina spongiae

Class: Cell wall biogenesis. Proteins placed by automatic annotation (unreviewed entries).

Member: D-alanine--D-alanine ligase (EC 6.3.2.4). Genes: ddl (SAMN04488508_106336, A0A1M6HKS4)
  2 D-alanine + ATP = D-alanyl-D-alanine + ADP + phosphate + H(+) [RHEA:11224]
Member: UDP-N-acetylmuramate dehydrogenase (EC 1.3.1.98). Genes: murB (SAMN04488508_106309, A0A1M6HJ55)
  UDP-N-acetyl-alpha-D-muramate + NADP(+) = UDP-N-acetyl-3-O-(1-carboxyvinyl)-alpha-D-glucosamine + NADPH + H(+) [RHEA:12248]
Member: glutamate racemase (EC 5.1.1.3). Genes: murI (SAMN04488508_103256, A0A1M6E7A9)
  L-glutamate = D-glutamate [RHEA:12813]
Member: UDP-N-acetylmuramoyl-L-alanine--D-glutamate ligase (EC 6.3.2.9). Genes: murD (SAMN04488508_10384, A0A1M6DXS6)
  UDP-N-acetyl-alpha-D-muramoyl-L-alanine + D-glutamate + ATP = UDP-N-acetyl-alpha-D-muramoyl-L-alanyl-D-glutamate + ADP + phosphate + H(+) [RHEA:16429]
Member: UDP-N-acetylglucosamine 1-carboxyvinyltransferase (EC 2.5.1.7). Genes: murA (SAMN04488508_101222, A0A1M6ACI4)
  phosphoenolpyruvate + UDP-N-acetyl-alpha-D-glucosamine = UDP-N-acetyl-3-O-(1-carboxyvinyl)-alpha-D-glucosamine + phosphate [RHEA:18681]
Member: UDP-N-acetylmuramate--L-alanine ligase (EC 6.3.2.8). Genes: murC (SAMN04488508_10381, A0A1M6DY10)
  UDP-N-acetyl-alpha-D-muramate + L-alanine + ATP = UDP-N-acetyl-alpha-D-muramoyl-L-alanine + ADP + phosphate + H(+) [RHEA:23372]
Member: UDP-N-acetylmuramoyl-L-alanyl-D-glutamate--2,6-diaminopimelate ligase (EC 6.3.2.13). Genes: murE (SAMN04488508_10386, A0A1M6DY97)
  UDP-N-acetyl-alpha-D-muramoyl-L-alanyl-D-glutamate + meso-2,6-diaminopimelate + ATP = UDP-N-acetyl-alpha-D-muramoyl-L-alanyl-gamma-D-glutamyl-meso-2,6-diaminopimelate + ADP + phosphate + H(+) [RHEA:23676]
Member: peptidoglycan glycosyltransferase (EC 2.4.99.28). Genes: mtgA (SAMN04488508_104336, A0A1M6FKI0)
  [GlcNAc-(1->4)-Mur2Ac(oyl-L-Ala-gamma-D-Glu-L-Lys-D-Ala-D-Ala)](n)-di-trans,octa-cis-undecaprenyl diphosphate + beta-D-GlcNAc-(1->4)-Mur2Ac(oyl-L-Ala-gamma-D-Glu-L-Lys-D-Ala-D-Ala)-di-trans,octa-cis-undecaprenyl diphosphate = [GlcNAc-(1->4)-Mur2Ac(oyl-L-Ala-gamma-D-Glu-L-Lys-D-Ala-D-Ala)](n+1)-di-trans,octa-cis-undecaprenyl diphosphate + di-trans,octa-cis-undecaprenyl diphosphate + H(+) [RHEA:23708]
Member: UDP-N-acetylmuramoyl-tripeptide--D-alanyl-D-alanine ligase (EC 6.3.2.10). Genes: murF (SAMN04488508_10623, A0A1M6H1T1)
  D-alanyl-D-alanine + UDP-N-acetyl-alpha-D-muramoyl-L-alanyl-gamma-D-glutamyl-meso-2,6-diaminopimelate + ATP = UDP-N-acetyl-alpha-D-muramoyl-L-alanyl-gamma-D-glutamyl-meso-2,6-diaminopimeloyl-D-alanyl-D-alanine + ADP + phosphate + H(+) [RHEA:28374]
Member: phospho-N-acetylmuramoyl-pentapeptide-transferase (EC 2.7.8.13). Genes: mraY (SAMN04488508_10385, A0A1M6DY40)
  UDP-N-acetyl-alpha-D-muramoyl-L-alanyl-gamma-D-glutamyl-meso-2,6-diaminopimeloyl-D-alanyl-D-alanine + di-trans,octa-cis-undecaprenyl phosphate = di-trans,octa-cis-undecaprenyl diphospho-N-acetyl-alpha-D-muramoyl-L-alanyl-D-glutamyl-meso-2,6-diaminopimeloyl-D-alanyl-D-alanine + UMP [RHEA:28386]
Member: undecaprenyldiphospho-muramoylpentapeptide beta-N-acetylglucosaminyltransferase (EC 2.4.1.227). Genes: murG (SAMN04488508_10382, A0A1M6DY19)
  di-trans,octa-cis-undecaprenyl diphospho-N-acetyl-alpha-D-muramoyl-L-alanyl-D-glutamyl-meso-2,6-diaminopimeloyl-D-alanyl-D-alanine + UDP-N-acetyl-alpha-D-glucosamine = di-trans,octa-cis-undecaprenyl diphospho-[N-acetyl-alpha-D-glucosaminyl-(1->4)]-N-acetyl-alpha-D-muramoyl-L-alanyl-D-glutamyl-meso-2,6-diaminopimeloyl-D-alanyl-D-alanine + UDP + H(+) [RHEA:31227]
